Organism: Sparassis crispa. Proteins placed by automatic annotation (unreviewed entries).

Sub-pathway: (R)-pantoate from 3-methyl-2-oxobutanoate
Step 1 of 2: 3-methyl-2-oxobutanoate hydroxymethyltransferase (EC 2.1.2.11). Genes: SCP_0306180 (A0A401GFD1)
  (6R)-5,10-methylene-5,6,7,8-tetrahydrofolate + 3-methyl-2-oxobutanoate + H2O = 2-dehydropantoate + (6S)-5,6,7,8-tetrahydrofolate [RHEA:11824]

Sub-pathway: (R)-pantothenate from (R)-pantoate and beta-alanine
Step 1 of 1: pantoate--beta-alanine ligase (AMP-forming) (EC 6.3.2.1). Genes: SCP_1602240 (A0A401H568)
  (R)-pantoate + beta-alanine + ATP = (R)-pantothenate + AMP + diphosphate + H(+) [RHEA:10912]

Pathway: (R)-pantothenate biosynthesis (cofactor biosynthesis) in Sparassis crispa.
